Carbon fixation in photosynthetic organisms - Mycetohabitans rhizoxinica
KEGG pathway brh00710
Organism: Mycetohabitans rhizoxinica (Prokaryotes > Bacteria > Betaproteobacteria > Mycetohabitans)
Genes are placed on KEGG's reference pathway by orthology. The organism may not use every step.
Class: Metabolism > Energy metabolism

CAM (Crassulacean acid metabolism), dark (module M00168, complete in this genome):
1) Phosphoenolpyruvate + CO2 => Oxaloacetate. Orthophosphate + Oxaloacetate <=> H2O + Phosphoenolpyruvate + CO2 (R00345, EC 4.1.1.31). Catalysed by phosphoenolpyruvate carboxylase: RBRH_03119.
2) Oxaloacetate => (S)-Malate. (S)-Malate + NAD+ <=> Oxaloacetate + NADH + H+ (R00342, EC 1.1.1.37). Catalysed by malate dehydrogenase: RBRH_00167.

Reductive pentose phosphate cycle (Calvin cycle) (module M00165, partly present):
1) CO2 + D-Ribulose 1,5-bisphosphate => 3-Phospho-D-glycerate. Reaction R00024. No gene is listed for this step.
2) 3-Phospho-D-glycerate => 3-Phospho-D-glyceroyl phosphate. ATP + 3-Phospho-D-glycerate <=> ADP + 3-Phospho-D-glyceroyl phosphate (R01512, EC 2.7.2.3). Catalysed by phosphoglycerate kinase: RBRH_01314.
3) 3-Phospho-D-glyceroyl phosphate => D-Glyceraldehyde 3-phosphate. D-Glyceraldehyde 3-phosphate + Orthophosphate + NAD+ <=> 3-Phospho-D-glyceroyl phosphate + NADH + H+ (R01061, EC 1.2.1.12). Catalysed by glyceraldehyde 3-phosphate dehydrogenase (phosphorylating): RBRH_03186.
4) D-Glyceraldehyde 3-phosphate <=> Glycerone phosphate (R01015, EC 5.3.1.1). Catalysed by triosephosphate isomerase (TIM): RBRH_02522.
5) D-Glyceraldehyde 3-phosphate + Glycerone phosphate => D-Fructose 1,6-bisphosphate. D-Fructose 1,6-bisphosphate <=> Glycerone phosphate + D-Glyceraldehyde 3-phosphate (R01068, EC 4.1.2.13). Catalysed by fructose-bisphosphate aldolase, class II: RBRH_01310.
6) D-Fructose 1,6-bisphosphate => D-Fructose 6-phosphate. D-Fructose 1,6-bisphosphate + H2O <=> D-Fructose 6-phosphate + Orthophosphate (R00762, EC 3.1.3.11). Catalysed by fructose-1,6-bisphosphatase I: RBRH_00086.
7) D-Fructose 6-phosphate + D-Glyceraldehyde 3-phosphate <=> D-Erythrose 4-phosphate + D-Xylulose 5-phosphate (R01067, EC 2.2.1.1). Catalysed by transketolase: RBRH_03187.
8) D-Erythrose 4-phosphate + Glycerone phosphate => Sedoheptulose 1,7-bisphosphate. Sedoheptulose 1,7-bisphosphate <=> Glycerone phosphate + D-Erythrose 4-phosphate (R01829, EC 4.1.2.13). Catalysed by fructose-bisphosphate aldolase, class II: RBRH_01310.
9) From the product of step 7: D-Erythrose 4-phosphate + D-Fructose 6-phosphate => Sedoheptulose 7-phosphate + D-Glyceraldehyde 3-phosphate. Sedoheptulose 7-phosphate + D-Glyceraldehyde 3-phosphate <=> D-Erythrose 4-phosphate + D-Fructose 6-phosphate (R08575, EC 2.2.1.2). Catalysed by transaldolase: RBRH_01343.
10) From the product of step 8: Sedoheptulose 1,7-bisphosphate => Sedoheptulose 7-phosphate. Reaction R01845. No gene is listed for this step.
11) Sedoheptulose 7-phosphate + D-Glyceraldehyde 3-phosphate <=> D-Ribose 5-phosphate + D-Xylulose 5-phosphate (R01641, EC 2.2.1.1). Catalysed by transketolase: RBRH_03187.
12) D-Ribose 5-phosphate <=> D-Ribulose 5-phosphate (R01056, EC 5.3.1.6). Catalysed by ribose 5-phosphate isomerase A: RBRH_03598.
13) From the product of step 11: D-Xylulose 5-phosphate => D-Ribulose 5-phosphate. D-Ribulose 5-phosphate <=> D-Xylulose 5-phosphate (R01529, EC 5.1.3.1). Catalysed by ribulose-phosphate 3-epimerase: RBRH_02382.
14) D-Ribulose 5-phosphate => D-Ribulose 1,5-bisphosphate. Reaction R01523. No gene is listed for this step.

Further reactions:
  (S)-Malate <=> Pyruvate + CO2. (S)-Malate + NADP+ <=> Pyruvate + CO2 + NADPH + H+ (R00216, EC 1.1.1.40). Catalysed by malate dehydrogenase (oxaloacetate-decarboxylating)(NADP+): RBRH_00373, RBRH_03194.

Compounds on the reference map, across all species:
H2O; CO2; Pyruvate; Oxaloacetate; L-Alanine; L-Aspartate; Phosphoenolpyruvate; D-Fructose 6-phosphate; Glycerone phosphate; D-Ribose 5-phosphate; D-Glyceraldehyde 3-phosphate; (S)-Malate; 3-Phospho-D-glycerate; D-Ribulose 5-phosphate; D-Xylulose 5-phosphate; 3-Phospho-D-glyceroyl phosphate; D-Erythrose 4-phosphate; D-Fructose 1,6-bisphosphate; Sedoheptulose 1,7-bisphosphate; D-Ribulose 1,5-bisphosphate; Sedoheptulose 7-phosphate

Modules complete in this genome:
  CAM (Crassulacean acid metabolism), dark (M00168)

Related pathways:
  Glycolysis / Gluconeogenesis; Phenylalanine, tyrosine and tryptophan biosynthesis; Glyoxylate and dicarboxylate metabolism; Other carbon fixation pathways
